Chorismate biosynthesis in Trabulsiella guamensis ATCC 49490

Class: Metabolic intermediate biosynthesis. Proteins placed by automatic annotation (unreviewed entries).

Sub-pathway: chorismate from D-erythrose 4-phosphate and phosphoenolpyruvate
Step 1 of 7: 3-deoxy-7-phosphoheptulonate synthase (EC 2.5.1.54). Genes: GTGU_03447 (A0A084ZX86), GTGU_02450 (A0A085A8I1), GTGU_00421 (A0A085AMZ0)
  D-erythrose 4-phosphate + phosphoenolpyruvate + H2O = 7-phospho-2-dehydro-3-deoxy-D-arabino-heptonate + phosphate [RHEA:14717]
Step 2 of 7: 3-dehydroquinate synthase (EC 4.2.3.4). Genes: aroB (GTGU_03088, A0A085A3D0)
  7-phospho-2-dehydro-3-deoxy-D-arabino-heptonate = 3-dehydroquinate + phosphate [RHEA:21968]
Step 3 of 7: 3-dehydroquinate dehydratase (EC 4.2.1.10). Genes: aroQ (GTGU_03803, A0A084ZS58)
  3-dehydroquinate = 3-dehydroshikimate + H2O [RHEA:21096]
Step 4 of 7: shikimate dehydrogenase (NADP(+)) (EC 1.1.1.25). Genes: aroE (GTGU_02986, A0A085A4H3)
  shikimate + NADP(+) = 3-dehydroshikimate + NADPH + H(+) [RHEA:17737]
Step 5 of 7: shikimate kinase (EC 2.7.1.71). Genes: aroK (GTGU_03089, A0A085A3D1), aroL (GTGU_01383, A0A085AE21)
  shikimate + ATP = 3-phosphoshikimate + ADP + H(+) [RHEA:13121]
Step 6 of 7: 3-phosphoshikimate 1-carboxyvinyltransferase (EC 2.5.1.19). Genes: aroA (GTGU_01077, A0A085AFZ3)
  3-phosphoshikimate + phosphoenolpyruvate = 5-O-(1-carboxyvinyl)-3-phosphoshikimate + phosphate [RHEA:21256]
Step 7 of 7: chorismate synthase (EC 4.2.3.5). Genes: aroC (GTGU_02244, A0A085A9M4)
  5-O-(1-carboxyvinyl)-3-phosphoshikimate = chorismate + phosphate [RHEA:21020]
